# Ubiquinone and other terpenoid-quinone biosynthesis - Vreelandella olivaria
KEGG pathway hol00130
Organism: Vreelandella olivaria (Prokaryotes > Bacteria > other Gammaproteobacteria > Vreelandella)
Genes are placed on KEGG's reference pathway by orthology. The organism may not use every step.
Class: Metabolism > Metabolism of cofactors and vitamins

Ubiquinone biosynthesis, O2-independent, prokaryotes, chorismate (+ polyprenyl-PP) => ubiquinol (module M00989, complete in this genome)
(1) Chorismate <=> 4-Hydroxybenzoate. 4-Hydroxybenzoate + Pyruvate <=> Chorismate (R01302, EC 4.1.3.40). Catalysed by chorismate lyase: ubiC (HORIV_72000).
(2) 4-Hydroxybenzoate + all-trans-Polyprenyl diphosphate => 4-Hydroxy-3-polyprenylbenzoate. all-trans-Polyprenyl diphosphate + 4-Hydroxybenzoate <=> 4-Hydroxy-3-polyprenylbenzoate + Diphosphate (R05000, EC 2.5.1.39). Catalysed by 4-hydroxybenzoate polyprenyltransferase: ubiA (HORIV_71990).
(3) 4-Hydroxy-3-polyprenylbenzoate => 2-Polyprenylphenol. 2-Polyprenylphenol + CO2 <=> 4-Hydroxy-3-polyprenylbenzoate (R04985, EC 4.1.1.98). Catalysed by 4-hydroxy-3-polyprenylbenzoate decarboxylase: HORIV_07520; flavin prenyltransferase: HORIV_39420.
(4) 2-Polyprenylphenol => 2-Polyprenyl-6-hydroxyphenol. 2-Polyprenylphenol + Prephenate + Acceptor <=> 2-Polyprenyl-6-hydroxyphenol + Phenylpyruvate + CO2 + Reduced acceptor (R13439, EC 1.97.1.15). Catalysed by 2-(all-trans-polyprenyl)phenol 6-hydroxylase (prephenate) UbiU: HORIV_37760; 2-(all-trans-polyprenyl)phenol 6-hydroxylase (prephenate) UbiV: HORIV_37770.
(5) 2-Polyprenyl-6-hydroxyphenol => 2-Polyprenyl-6-methoxyphenol. 2-Polyprenyl-6-hydroxyphenol + S-Adenosyl-L-methionine <=> 2-Polyprenyl-6-methoxyphenol + S-Adenosyl-L-homocysteine (R08769, EC 2.1.1.222). Catalysed by 2-polyprenyl-6-hydroxyphenyl methylase / 3-demethylubiquinone-9 3-methyltransferase: ubiG (HORIV_36670).
(6) 2-Polyprenyl-6-methoxyphenol => 2-Methoxy-6-all-trans-polyprenyl-1,4-benzoquinol. 2-Polyprenyl-6-methoxyphenol + Prephenate + Acceptor <=> 2-Methoxy-6-all-trans-polyprenyl-1,4-benzoquinol + Phenylpyruvate + CO2 + Reduced acceptor (R13440, EC 1.97.1.15). Catalysed by 2-(all-trans-polyprenyl)phenol 6-hydroxylase (prephenate) UbiU: HORIV_37760; 2-(all-trans-polyprenyl)phenol 6-hydroxylase (prephenate) UbiV: HORIV_37770.
(7) 2-Methoxy-6-all-trans-polyprenyl-1,4-benzoquinol => 5-Methoxy-2-methyl-3-(all-trans-polyprenyl)benzene-1,4-diol. S-Adenosyl-L-methionine + 2-Methoxy-6-all-trans-polyprenyl-1,4-benzoquinol <=> S-Adenosyl-L-homocysteine + 5-Methoxy-2-methyl-3-(all-trans-polyprenyl)benzene-1,4-diol (R09737, EC 2.1.1.201). Catalysed by demethylmenaquinone methyltransferase / 2-methoxy-6-polyprenyl-1,4-benzoquinol methylase: ubiE (HORIV_55580).
(8) 5-Methoxy-2-methyl-3-(all-trans-polyprenyl)benzene-1,4-diol => 3-Demethylubiquinol. 5-Methoxy-2-methyl-3-(all-trans-polyprenyl)benzene-1,4-diol + Prephenate + Acceptor <=> 3-Demethylubiquinol + Phenylpyruvate + CO2 + Reduced acceptor (R13441, EC 1.97.1.15). Catalysed by 2-(all-trans-polyprenyl)phenol 6-hydroxylase (prephenate) UbiU: HORIV_37760; 2-(all-trans-polyprenyl)phenol 6-hydroxylase (prephenate) UbiV: HORIV_37770.
(9) 3-Demethylubiquinol => Ubiquinol. S-Adenosyl-L-methionine + 3-Demethylubiquinol <=> S-Adenosyl-L-homocysteine + Ubiquinol (R12657, EC 2.1.1.64). Catalysed by 2-polyprenyl-6-hydroxyphenyl methylase / 3-demethylubiquinone-9 3-methyltransferase: ubiG.

Ubiquinone biosynthesis, prokaryotes, chorismate (+ polyprenyl-PP) => ubiquinol (module M00117, partly present)
(1) Chorismate <=> 4-Hydroxybenzoate. Reaction R01302 (ubiC), as in step 1 of module M00989.
(2) 4-Hydroxybenzoate + all-trans-Polyprenyl diphosphate => 4-Hydroxy-3-polyprenylbenzoate. Reaction R05000 (ubiA), as in step 2 of module M00989.
(3) 4-Hydroxy-3-polyprenylbenzoate => 2-Polyprenylphenol. Reaction R04985 (HORIV_07520, HORIV_39420), as in step 3 of module M00989.
(4) 2-Polyprenylphenol => 2-Polyprenyl-6-hydroxyphenol. 2-Polyprenylphenol + NADPH + H+ + Oxygen <=> 2-Polyprenyl-6-hydroxyphenol + NADP+ + H2O (R08768, EC 1.14.13.240). Catalysed by 2-polyprenylphenol 6-hydroxylase: HORIV_00510.
(5) 2-Polyprenyl-6-hydroxyphenol => 2-Polyprenyl-6-methoxyphenol. Reaction R08769 (ubiG), as in step 5 of module M00989.
(6) 2-Polyprenyl-6-methoxyphenol => 2-Methoxy-6-all-trans-polyprenyl-1,4-benzoquinol. Reaction R12658. No gene is listed for this step.
(7) 2-Methoxy-6-all-trans-polyprenyl-1,4-benzoquinol => 5-Methoxy-2-methyl-3-(all-trans-polyprenyl)benzene-1,4-diol. Reaction R09737 (ubiE), as in step 7 of module M00989.
(8) 5-Methoxy-2-methyl-3-(all-trans-polyprenyl)benzene-1,4-diol => 3-Demethylubiquinol. 5-Methoxy-2-methyl-3-(all-trans-polyprenyl)benzene-1,4-diol + Reduced acceptor + Oxygen <=> 3-Demethylubiquinol + Acceptor + H2O (R12067, EC 1.14.99.60). Catalysed by 3-demethoxyubiquinol 3-hydroxylase: HORIV_10340.
(9) 3-Demethylubiquinol => Ubiquinol. Reaction R12657 (ubiG), as in step 9 of module M00989.

Menaquinone biosynthesis, chorismate (+ polyprenyl-PP) => menaquinol (module M00116, partly present)
(1) Chorismate <=> Isochorismate (R01717, EC 5.4.4.2). Catalysed by menaquinone-specific isochorismate synthase: menF (HORIV_62720).
(2) Isochorismate => 2-Succinyl-5-enolpyruvyl-6-hydroxy-3-cyclohexene-1-carboxylate. Reaction R08165. No gene is listed for this step.
(3) 2-Succinyl-5-enolpyruvyl-6-hydroxy-3-cyclohexene-1-carboxylate => (1R,6R)-6-Hydroxy-2-succinylcyclohexa-2,4-diene-1-carboxylate. 2-Succinyl-5-enolpyruvyl-6-hydroxy-3-cyclohexene-1-carboxylate <=> (1R,6R)-6-Hydroxy-2-succinylcyclohexa-2,4-diene-1-carboxylate + Pyruvate (R08166, EC 4.2.99.20). Catalysed by 2-succinyl-6-hydroxy-2,4-cyclohexadiene-1-carboxylate synthase: menH (HORIV_62680).
(4) (1R,6R)-6-Hydroxy-2-succinylcyclohexa-2,4-diene-1-carboxylate => 2-Succinylbenzoate. 2-Succinylbenzoate + H2O <=> (1R,6R)-6-Hydroxy-2-succinylcyclohexa-2,4-diene-1-carboxylate (R04031, EC 4.2.1.113). Catalysed by o-succinylbenzoate synthase: HORIV_62590.
(5) 2-Succinylbenzoate => 2-Succinylbenzoyl-CoA. ATP + 2-Succinylbenzoate + CoA <=> AMP + Diphosphate + 2-Succinylbenzoyl-CoA (R04030, EC 6.2.1.26). Catalysed by o-succinylbenzoate---CoA ligase: HORIV_62560.
(6) 2-Succinylbenzoyl-CoA <=> 1,4-Dihydroxy-2-naphthoyl-CoA. 2-Succinylbenzoyl-CoA <=> 1,4-Dihydroxy-2-naphthoyl-CoA + H2O (R07263, EC 4.1.3.36). Catalysed by naphthoate synthase: HORIV_62610.
(7) 1,4-Dihydroxy-2-naphthoyl-CoA => 1,4-Dihydroxy-2-naphthoate. Reaction R07262. No gene is listed for this step.
(8) 1,4-Dihydroxy-2-naphthoate + all-trans-Polyprenyl diphosphate => Demethylmenaquinol. all-trans-Polyprenyl diphosphate + 1,4-Dihydroxy-2-naphthoate <=> Demethylmenaquinol + Diphosphate + CO2 (R10757, EC 2.5.1.74). Catalysed by 1,4-dihydroxy-2-naphthoate polyprenyltransferase: menA (HORIV_62750).
(9) Demethylmenaquinol => Menaquinol. Demethylmenaquinol + S-Adenosyl-L-methionine <=> Menaquinol + S-Adenosyl-L-homocysteine (R09736, EC 2.1.1.163). Catalysed by demethylmenaquinone methyltransferase / 2-methoxy-6-polyprenyl-1,4-benzoquinol methylase: ubiE.

Further reactions
- Phylloquinone => Phylloquinol. Phylloquinone + NADH + H+ <=> Phylloquinol + NAD+ (R03816, EC 1.6.5.2). Catalysed by NAD(P)H dehydrogenase (quinone): HORIV_49360, HORIV_31290; NAD(P)H dehydrogenase (quinone): HORIV_36050, HORIV_46360.
- Links 2-Polyprenyl-3-methyl-6-methoxy-1,4-benzoquinone and 2-Polyprenyl-3-methyl-5-hydroxy-6-methoxy-1,4-benzoquinone. 2-Polyprenyl-3-methyl-6-methoxy-1,4-benzoquinone + Reduced acceptor + Oxygen <=> 2-Polyprenyl-3-methyl-5-hydroxy-6-methoxy-1,4-benzoquinone + Acceptor + H2O (R08775, EC 1.14.13.-). Catalysed by 3-demethoxyubiquinol 3-hydroxylase: HORIV_10340.
- Menaquinone => Menaquinol. Menaquinone + H+ + NADH <=> Menaquinol + NAD+ (R02964, EC 1.6.5.2). Catalysed by NAD(P)H dehydrogenase (quinone): HORIV_49360, HORIV_31290; NAD(P)H dehydrogenase (quinone): HORIV_36050, HORIV_46360.
- 3-(4-Hydroxyphenyl)pyruvate => Homogentisate. 3-(4-Hydroxyphenyl)pyruvate + Oxygen <=> Homogentisate + CO2 (R02521, EC 1.13.11.27). Catalysed by 4-hydroxyphenylpyruvate dioxygenase: HORIV_67180.
- 4-Hydroxybenzoyl-CoA => 4-Hydroxybenzoate. 4-Hydroxybenzoyl-CoA + H2O <=> 4-Hydroxybenzoate + CoA (R01301, EC 3.1.2.23). Catalysed by 4-hydroxybenzoyl-CoA thioesterase: HORIV_22120.
- 2-Polyprenyl-6-methoxy-1,4-benzoquinone + S-Adenosyl-L-methionine <=> 2-Polyprenyl-3-methyl-6-methoxy-1,4-benzoquinone + S-Adenosyl-L-homocysteine (R08774). Catalysed by demethylmenaquinone methyltransferase / 2-methoxy-6-polyprenyl-1,4-benzoquinol methylase: ubiE.

Modules complete in this genome
- Ubiquinone biosynthesis, O2-independent, prokaryotes, chorismate (+ polyprenyl-PP) => ubiquinol (M00989)
